Other Amino Acid Metabolism in Mycobacterium noviomagense DSM 45145
Subsystem of EMBL GEMs Mycobacterium noviomagense DSM 45145, a genome-scale metabolic model of Mycobacterium noviomagense DSM 45145. It holds 4 reactions and 4 genes.
The model file names no subsystems; reactions are grouped by the subsystem or pathway that their identifiers have in BiGG, VMH, KEGG or MetaCyc, so a group may be only a fragment of its pathway.

1. Amidase, EC 3.5.1.4
   H2O + Acetamide → Acetate + Ammonium  (cytosol)
   Genes: WP_083084533.1

2. Choline dehydrogenase, EC 1.1.1.1
   Choline + NAD+ → Betaine aldehyde + H+ + NADH  (cytosol)
   Genes: WP_083088767.1 or WP_083089176.1

3. D amino acid oxidase, EC 1.4.3.3
   D-Alanine + H2O + O2 → Hydrogen peroxide + Ammonium + Pyruvate  (cytosol)
   Genes: WP_083088748.1

4. NH4OH dissociation
   H+ + Ammonium hydroxide ⇌ H2O + Ammonium  (cytosol)